L-arginine biosynthesis in Candida viswanathii

Class: Amino-acid biosynthesis. Proteins placed by automatic annotation (unreviewed entries).

Sub-pathway: L-arginine from L-ornithine and carbamoyl phosphate
Step 3 of 3: argininosuccinate lyase (EC 4.3.2.1). Genes: ARG4_1 (Cantr_02170, A0A367YN02)
  2-(N(omega)-L-arginino)succinate = fumarate + L-arginine [RHEA:24020]

Sub-pathway: N(2)-acetyl-L-ornithine from L-glutamate
Step 1 of 4: amino-acid N-acetyltransferase (EC 2.3.1.1). Genes: ARG2_0 (Cantr_05126, A0A367XSY1), ARG2_1 (Cantr_08525, A0A367Y538)
  L-glutamate + acetyl-CoA = N-acetyl-L-glutamate + CoA + H(+) [RHEA:24292]
Step 1 of 4: amino-acid N-acetyltransferase (EC 2.3.1.1); glutamate N-acetyltransferase (EC 2.3.1.35). Genes: Cantr_01201 (A0A367YIA0)
  L-glutamate + acetyl-CoA = N-acetyl-L-glutamate + CoA + H(+) [RHEA:24292]
  N(2)-acetyl-L-ornithine + L-glutamate = N-acetyl-L-glutamate + L-ornithine [RHEA:15349]

Not placed at a step:
Other members. Genes: ARG8_1 (Cantr_04740, A0A367XM62), ARG1_1 (Cantr_08840, A0A367Y9G8), ARG5,6_1 (Cantr_10550, A0A367YE43), ARG5,6_0 (Cantr_09854, A0A367YEB7), ARG1_0 (Cantr_01886, A0A367YKS1), ARG4_0 (Cantr_01123, A0A367YKY2), ARG8_0 (Cantr_02338, A0A367YM61)
